Metabolic network seed_Seed85962_1 of Helicobacter pylori (strain ATCC 700392 / 26695) (Campylobacter pylori): one group of reactions.

- (EX_cpd00067_e): H(+) [extracellular region] <=> H(+) [model boundary]
- (EX_cpd00053_e): L-glutamine [extracellular region] <=> L-glutamine [model boundary]
- (EX_cpd00540_e): glycine betaine [extracellular region] <=> glycine betaine [model boundary]
- (EX_cpd00033_e): glycine [extracellular region] <=> glycine [model boundary]
- (EX_cpd00119_e): L-histidine [extracellular region] <=> L-histidine [model boundary]
- (EX_cpd00322_e): L-isoleucine [extracellular region] <=> L-isoleucine [model boundary]
- (EX_cpd00205_e): K(+) [extracellular region] <=> K(+) [model boundary]
- (EX_cpd00159_e): (S)-lactate [extracellular region] <=> (S)-lactate [model boundary]
- (EX_cpd00637_e): D-methionine [extracellular region] <=> D-methionine [model boundary]
- (EX_cpd00060_e): L-methionine [extracellular region] <=> L-methionine [model boundary]
- (EX_cpd00254_e): Mg(2+) [extracellular region] <=> Mg(2+) [model boundary]
- (EX_cpd00030_e): Mn(2+) [extracellular region] <=> Mn(2+) [model boundary]
- (EX_cpd11574_e): molybdate [extracellular region] <=> molybdate [model boundary]
- glutaconyl-CoA decarboxylase (EX_cpd00971_e): Na(+) [extracellular region] <=> Na(+) [model boundary]
- (EX_cpd00075_e): nitrite [extracellular region] <=> nitrite [model boundary]
- (EX_cpd00244_e): Ni(2+) [extracellular region] <=> Ni(2+) [model boundary]
- (EX_cpd00007_e): O2 [extracellular region] <=> O2 [model boundary]
- (EX_cpd00054_e): L-serine [extracellular region] <=> L-serine [model boundary]
- (EX_cpd00048_e): sulfate [extracellular region] <=> sulfate [model boundary]
- (EX_cpd00036_e): succinate [extracellular region] <=> succinate [model boundary]
- (EX_cpd00184_e): thymidine [extracellular region] <=> thymidine [model boundary]
- (EX_cpd00156_e): L-valine [extracellular region] <=> L-valine [model boundary]
- (EX_cpd00034_e): Zn(2+) [extracellular region] <=> Zn(2+) [model boundary]
- (BIOMASS_EXT/EX_cpd11416_c): biomass [cytoplasm] <=> biomass [model boundary]
- (EX_cpd11582_e): Ala L Thr L [extracellular region] <=> Ala L Thr L [model boundary]
- (EX_cpd11586_e): Ala L glu L [extracellular region] <=> Ala L glu L [model boundary]
- (EX_cpd11583_e): L-alanyl-L-leucine [extracellular region] <=> L-alanyl-L-leucine [model boundary]
- (EX_cpd11581_e): Gly asn L [extracellular region] <=> Gly asn L [model boundary]
- (EX_cpd11592_e): Gly glu L [extracellular region] <=> Gly glu L [model boundary]
- (EX_cpd11588_e): Gly pro L [extracellular region] <=> Gly pro L [model boundary]
- (EX_cpd11590_e): Met L ala L [extracellular region] <=> Met L ala L [model boundary]
- (EX_cpd11576_e): L methionine R oxide [extracellular region] <=> L methionine R oxide [model boundary]
- (EX_cpd00023_e): L-glutamate [extracellular region] <=> L-glutamate [model boundary]
- (EX_cpd01914_e): L-methionine S-oxide [extracellular region] <=> L-methionine S-oxide [model boundary]
- (EX_cpd00009_e): phosphate [extracellular region] <=> phosphate [model boundary]
- (EX_cpd00129_e): L-proline [extracellular region] <=> L-proline [model boundary]
- (EX_cpd00073_e): urea [extracellular region] <=> urea [model boundary]
- (EX_cpd00106_e): fumarate [extracellular region] <=> fumarate [model boundary]
- (EX_cpd01981_e): 5-(methylsulfanyl)-D-ribose [extracellular region] <=> 5-(methylsulfanyl)-D-ribose [model boundary]
- (EX_cpd00246_e): inosine [extracellular region] <=> inosine [model boundary]
- (EX_cpd00249_e): uridine [extracellular region] <=> uridine [model boundary]
- (EX_cpd00182_e): adenosine [extracellular region] <=> adenosine [model boundary]
- (EX_cpd00367_e): cytidine [extracellular region] <=> cytidine [model boundary]
- (EX_cpd00108_e): D-galactose [extracellular region] <=> D-galactose [model boundary]
- (EX_cpd00130_e): (S)-malate [extracellular region] <=> (S)-malate [model boundary]
- (EX_cpd00107_e): L-leucine [extracellular region] <=> L-leucine [model boundary]
- (EX_cpd00027_e): D-glucose [extracellular region] <=> D-glucose [model boundary]
- (EX_cpd00041_e): L-aspartate [extracellular region] <=> L-aspartate [model boundary]
- (EX_cpd11589_e): glycyl-L-aspartate [extracellular region] <=> glycyl-L-aspartate [model boundary]
- (EX_cpd11580_e): glycyl-L-glutamine [extracellular region] <=> glycyl-L-glutamine [model boundary]
- (EX_cpd11591_e): glycyl-L-methionine [extracellular region] <=> glycyl-L-methionine [model boundary]
- (EX_cpd15378_e): 4-hydroxybenzyl alcohol [extracellular region] <=> 4-hydroxybenzyl alcohol [model boundary]
- (EX_cpd00142_e): acetoacetate [extracellular region] <=> acetoacetate [model boundary]
- (EX_cpd00024_e): 2-oxoglutarate [extracellular region] <=> 2-oxoglutarate [model boundary]
- (EX_cpd00117_e): D-alanine [extracellular region] <=> D-alanine [model boundary]
- (EX_cpd00051_e): L-arginine [extracellular region] <=> L-arginine [model boundary]
- (EX_cpd00132_e): L-asparagine [extracellular region] <=> L-asparagine [model boundary]
- (EX_cpd00211_e): butanoate [extracellular region] <=> butanoate [model boundary]
- (EX_cpd00063_e): Ca(2+) [extracellular region] <=> Ca(2+) [model boundary]
- (EX_cpd01017_e): L-cysteinylglycine [extracellular region] <=> L-cysteinylglycine [model boundary]
- (EX_cpd00137_e): citrate [extracellular region] <=> citrate [model boundary]
- (EX_cpd00099_e): chloride [extracellular region] <=> chloride [model boundary]
- (EX_cpd00011_e): CO2 [extracellular region] <=> CO2 [model boundary]
- (EX_cpd00149_e): Co(2+) [extracellular region] <=> Co(2+) [model boundary]
- (EX_cpd00058_e): Cu(2+) [extracellular region] <=> Cu(2+) [model boundary]
- (EX_cpd00438_e): 2'-deoxyadenosine [extracellular region] <=> 2'-deoxyadenosine [model boundary]
- (EX_cpd00654_e): 2'-deoxycytidine [extracellular region] <=> 2'-deoxycytidine [model boundary]
- (EX_cpd00277_e): 2'-deoxyguanosine [extracellular region] <=> 2'-deoxyguanosine [model boundary]
- (EX_cpd03279_e): 2'-deoxyinosine [extracellular region] <=> 2'-deoxyinosine [model boundary]
- (EX_cpd00412_e): 2'-deoxyuridine [extracellular region] <=> 2'-deoxyuridine [model boundary]
- (EX_cpd00001_e): H2O [extracellular region] <=> H2O [model boundary]
- (EX_cpd10515_e): Fe(2+) [extracellular region] <=> Fe(2+) [model boundary]
- (EX_cpd10516_e): Fe(3+) [extracellular region] <=> Fe(3+) [model boundary]
- (EX_cpd11585_e): L-alanylglycine [extracellular region] <=> L-alanylglycine [model boundary]
- (EX_cpd11593_e): L-alanyl-L-aspartate [extracellular region] <=> L-alanyl-L-aspartate [model boundary]
- (EX_cpd15605_e): Gly-Phe [extracellular region] <=> Gly-Phe [model boundary]
- (EX_cpd15603_e): Gly-Cys [extracellular region] <=> Gly-Cys [model boundary]
- (EX_cpd15606_e): Gly-Tyr [extracellular region] <=> Gly-Tyr [model boundary]
- (EX_cpd11587_e): L-alanyl-L-glutamine [extracellular region] <=> L-alanyl-L-glutamine [model boundary]
- (EX_cpd11584_e): L-alanyl-L-histidine [extracellular region] <=> L-alanyl-L-histidine [model boundary]
- (EX_cpd15604_e): glycyl-L-leucine [extracellular region] <=> glycyl-L-leucine [model boundary]

Group: exchange with the medium
